AGORA2 Microvirga massiliensis JC119: Benzoate degradation
Organism: Microvirga massiliensis JC119
9 reactions and 17 genes.
Reactions are grouped by the subsystem they have in other AGORA2 strains.

reaction | equation | compartment | EC | gene rule | PMID
2-Oxo-2,5-dihydrofuran-5-acetate delta3-delat2-isomerase | Muconolactone <-> 5-Oxo-4,5-dihydrofuran-2-acetate | cytoplasm | 5.3.3.4 | BN1233_RS41990 | -
3-oxoadipate enol-lactone hydrolase | 5-Oxo-4,5-dihydrofuran-2-acetate + H2O -> 3-Oxoadipate + H+ | cytoplasm | 3.1.1.24 | BN1233_RS19615 or BN1233_RS41975 or BN1233_RS17735 or BN1233_RS03420 | -
4-oxalocrotonate tautomerase | 2-Hydroxymuconate <-> 4-Oxalocrotonate | cytoplasm | 5.3.2.6 | BN1233_RS15645 | -
protocatechuate 3,4-dioxygenase | Protocatechuate + O2 -> 3-Carboxy-cis,cis-muconate + 2 H+ | cytoplasm | 1.13.11.3 | BN1233_RS17525 or BN1233_RS34385 or BN1233_RS34390 or BN1233_RS17530 | -
2-Carboxy-2,5-dihydro-5-oxofuran-2-acetate lyase (decyclizing) | 2-Carboxy-2,5-dihydro-5-oxofuran-2-acetate <-> 3-Carboxy-cis,cis-muconate + H+ | cytoplasm | 5.5.1.2 | BN1233_RS17730 or BN1233_RS10525 | -
1,2-dihydrodihydroxybenzoate dehydrogenase | cis-1,2-dihydroxycyclohexa-3,5-diene-1-carboxylate + NAD+ -> Catechol + CO2 + H+ + NADH | cytoplasm | 1.3.1.25 | BN1233_RS42000 | -
catechol 1,2-dioxygenase | Catechol + O2 -> cis,cis-Muconate + H+ | cytoplasm | 1.13.11.1 | BN1233_RS41995 | -
muconate cycloisomerase | cis,cis-Muconate + H+ <-> mucolactone | cytoplasm | 5.5.1.1 | BN1233_RS41985 | -
4-carboxymuconolactone decarboxylase | 2-Carboxy-2,5-dihydro-5-oxofuran-2-acetate + H+ -> 5-Oxo-4,5-dihydrofuran-2-acetate + CO2 | cytoplasm | 4.1.1.44 | BN1233_RS40005 or BN1233_RS44930 | -